MapMan bin: Redox homeostasis > glutathione-based redox regulation > glutathione degradation > oxoprolinase
Species: Manihot esculenta
Database: MapMan bin assignment (MapMan store resource 540)
Identifier: 10.3.2.2
Parent bin: Redox homeostasis > glutathione-based redox regulation > glutathione degradation

Genes assigned to this bin (1):
- LOC110626105 (5-oxoprolinase)
